# Aminoacyl-tRNA biosynthesis - Bosea sp. PAMC 26642
KEGG pathway bop00970
Organism: Bosea sp. PAMC 26642 (Prokaryotes > Bacteria > Alphaproteobacteria > Allobosea)
Genes are placed on KEGG's reference pathway by orthology. The organism may not use every step.
Class: Genetic Information Processing > Translation

Reactions
L-Tyrosine => L-Tyrosyl-tRNA(Tyr). ATP + L-Tyrosine + tRNA(Tyr) <=> AMP + Diphosphate + L-Tyrosyl-tRNA(Tyr) (R02918, EC 6.1.1.1). Catalysed by tyrosyl-tRNA synthetase: AXW83_08045.
L-Alanine => L-Alanyl-tRNA. ATP + L-Alanine + tRNA(Ala) <=> AMP + Diphosphate + L-Alanyl-tRNA (R03038, EC 6.1.1.7). Catalysed by alanyl-tRNA synthetase: AXW83_09700.
L-Arginine => L-Arginyl-tRNA(Arg). ATP + L-Arginine + tRNA(Arg) <=> AMP + Diphosphate + L-Arginyl-tRNA(Arg) (R03646, EC 6.1.1.19). Catalysed by arginyl-tRNA synthetase: AXW83_07915.
L-Asparaginyl-tRNA(Asn) => L-Aspartyl-tRNA(Asn). L-Asparaginyl-tRNA(Asn) + L-Glutamate + Orthophosphate + ADP <=> L-Aspartyl-tRNA(Asn) + L-Glutamine + ATP + H2O (R04212, EC 6.3.5.6). Catalysed by aspartyl-tRNA(Asn)/glutamyl-tRNA(Gln) amidotransferase subunit A: AXW83_01210, AXW83_01370, AXW83_12555, gatA (AXW83_05610), AXW83_23405, AXW83_23430, AXW83_23495, AXW83_23510, AXW83_23520, AXW83_23530, AXW83_14285; aspartyl-tRNA(Asn)/glutamyl-tRNA(Gln) amidotransferase subunit B: gatB (AXW83_05630); aspartyl-tRNA(Asn)/glutamyl-tRNA(Gln) amidotransferase subunit C: AXW83_05605.
L-Cysteine => L-Cysteinyl-tRNA(Cys). ATP + L-Cysteine + tRNA(Cys) <=> AMP + Diphosphate + L-Cysteinyl-tRNA(Cys) (R03650, EC 6.1.1.16). Catalysed by cysteinyl-tRNA synthetase: AXW83_02605.
Glutaminyl-tRNA => L-Glutamyl-tRNA(Gln). Glutaminyl-tRNA + L-Glutamate + Orthophosphate + ADP <=> L-Glutamyl-tRNA(Gln) + L-Glutamine + ATP + H2O (R03905, EC 6.3.5.7). Catalysed by aspartyl-tRNA(Asn)/glutamyl-tRNA(Gln) amidotransferase subunit A: AXW83_01210, AXW83_01370, AXW83_12555, gatA, AXW83_23405, AXW83_23430, AXW83_23495, AXW83_23510, AXW83_23520, AXW83_23530, AXW83_14285; aspartyl-tRNA(Asn)/glutamyl-tRNA(Gln) amidotransferase subunit B: gatB; aspartyl-tRNA(Asn)/glutamyl-tRNA(Gln) amidotransferase subunit C: AXW83_05605.
Glycine => Glycyl-tRNA(Gly). ATP + Glycine + tRNA(Gly) <=> AMP + Diphosphate + Glycyl-tRNA(Gly) (R03654, EC 6.1.1.14). Catalysed by glycyl-tRNA synthetase alpha chain: AXW83_00610; glycyl-tRNA synthetase beta chain: AXW83_00615.
L-Histidine => L-Histidyl-tRNA(His). ATP + L-Histidine + tRNA(His) <=> AMP + Diphosphate + L-Histidyl-tRNA(His) (R03655, EC 6.1.1.21). Catalysed by histidyl-tRNA synthetase: AXW83_01150.
L-Isoleucine => L-Isoleucyl-tRNA(Ile). ATP + L-Isoleucine + tRNA(Ile) <=> AMP + Diphosphate + L-Isoleucyl-tRNA(Ile) (R03656, EC 6.1.1.5). Catalysed by isoleucyl-tRNA synthetase: ileS (AXW83_00120).
L-Leucine => L-Leucyl-tRNA. ATP + L-Leucine + tRNA(Leu) <=> AMP + Diphosphate + L-Leucyl-tRNA (R03657, EC 6.1.1.4). Catalysed by leucyl-tRNA synthetase: AXW83_19285.
L-Lysine => L-Lysyl-tRNA. ATP + L-Lysine + tRNA(Lys) <=> AMP + Diphosphate + L-Lysyl-tRNA (R03658, EC 6.1.1.6). Catalysed by lysyl-tRNA synthetase, class I: lysK (AXW83_14345).
L-Methionine => L-Methionyl-tRNA. ATP + L-Methionine + tRNA(Met) <=> AMP + Diphosphate + L-Methionyl-tRNA (R03659, EC 6.1.1.10). Catalysed by methionyl-tRNA synthetase: AXW83_07435.
L-Methionyl-tRNA + 10-Formyltetrahydrofolate <=> Tetrahydrofolate + N-Formylmethionyl-tRNA (R03940, EC 2.1.2.9). Catalysed by methionyl-tRNA formyltransferase: AXW83_24945.
L-Phenylalanine => L-Phenylalanyl-tRNA(Phe). ATP + L-Phenylalanine + tRNA(Phe) <=> AMP + Diphosphate + L-Phenylalanyl-tRNA(Phe) (R03660, EC 6.1.1.20). Catalysed by phenylalanyl-tRNA synthetase alpha chain: AXW83_00835; phenylalanyl-tRNA synthetase beta chain: AXW83_00845.
L-Proline => L-Prolyl-tRNA(Pro). ATP + L-Proline + tRNA(Pro) <=> AMP + Diphosphate + L-Prolyl-tRNA(Pro) (R03661, EC 6.1.1.15). Catalysed by prolyl-tRNA synthetase: AXW83_07035.
L-Serine => L-Seryl-tRNA(Ser). ATP + L-Serine + tRNA(Ser) <=> AMP + Diphosphate + L-Seryl-tRNA(Ser) (R03662, EC 6.1.1.11). Catalysed by seryl-tRNA synthetase: AXW83_07860.
L-Threonine => L-Threonyl-tRNA(Thr). ATP + L-Threonine + tRNA(Thr) <=> AMP + Diphosphate + L-Threonyl-tRNA(Thr) (R03663, EC 6.1.1.3). Catalysed by threonyl-tRNA synthetase: AXW83_09055.
L-Tryptophan => L-Tryptophanyl-tRNA(Trp). ATP + L-Tryptophan + tRNA(Trp) <=> AMP + Diphosphate + L-Tryptophanyl-tRNA(Trp) (R03664, EC 6.1.1.2). Catalysed by tryptophanyl-tRNA synthetase: AXW83_19545.
L-Valine => L-Valyl-tRNA(Val). ATP + L-Valine + tRNA(Val) <=> AMP + Diphosphate + L-Valyl-tRNA(Val) (R03665, EC 6.1.1.9). Catalysed by valyl-tRNA synthetase: AXW83_07665.
L-Aspartate => L-Aspartyl-tRNA(Asp). tRNA(Asp) + L-Aspartate + ATP <=> L-Aspartyl-tRNA(Asp) + Diphosphate + AMP (R05577, EC 6.1.1.12). Catalysed by aspartyl-tRNA synthetase: AXW83_05740.
L-Glutamate => L-Glutamyl-tRNA(Glu). tRNA(Glu) + L-Glutamate + ATP <=> L-Glutamyl-tRNA(Glu) + Diphosphate + AMP (R05578, EC 6.1.1.17). Catalysed by glutamyl-tRNA synthetase: AXW83_02550, AXW83_07150.
L-Serine => L-Seryl-tRNA(Sec). ATP + L-Serine + tRNA(Sec) <=> AMP + Diphosphate + L-Seryl-tRNA(Sec) (R08218, EC 6.1.1.11). Catalysed by seryl-tRNA synthetase: AXW83_07860.

Other genes on the map
AXW83_20820: tRNA-Ala [K14218]
AXW83_16165: tRNA-Ala [K14218]
AXW83_18940: tRNA-Ala [K14218]
AXW83_14740: tRNA-Arg [K14219]
AXW83_21100: tRNA-Arg [K14219]
AXW83_05785: tRNA-Arg [K14219]
AXW83_17525: tRNA-Arg [K14219]
AXW83_07705: tRNA-Asn [K14220]
AXW83_06110: tRNA-Asp [K14221]
AXW83_07700: tRNA-Cys [K14222]
AXW83_12760: tRNA-Gln [K14223]
AXW83_03200: tRNA-Gln [K14223]
AXW83_04040: tRNA-Glu [K14224]
AXW83_14125: tRNA-Glu [K14224]
AXW83_08765: tRNA-Gly [K14225]
AXW83_18320: tRNA-Gly [K14225]
AXW83_20155: tRNA-Gly [K14225]
AXW83_02815: tRNA-Gly [K14225]
AXW83_00695: tRNA-His [K14226]
AXW83_18945: tRNA-Ile [K14227]
AXW83_17760: tRNA-Leu [K14228]
AXW83_06080: tRNA-Leu [K14228]
AXW83_08425: tRNA-Leu [K14228]
AXW83_09215: tRNA-Leu [K14228]
AXW83_24645: tRNA-Leu [K14228]
AXW83_09985: tRNA-Lys [K14229]
AXW83_07580: tRNA-Lys [K14229]
AXW83_21770: tRNA-Lys [K14229]
AXW83_12035: tRNA-Met [K14230]
AXW83_10810: tRNA-Met [K14230]
AXW83_18925: tRNA-Met [K14230]
AXW83_02675: tRNA-Phe [K14231]
AXW83_03865: tRNA-Pro [K14232]
AXW83_12755: tRNA-Pro [K14232]
AXW83_05775: tRNA-Pro [K14232]
AXW83_02710: tRNA-Ser [K14233]
AXW83_16050: tRNA-Ser [K14233]
AXW83_07395: tRNA-Ser [K14233]
AXW83_21750: tRNA-Ser [K14233]
AXW83_08960: tRNA-Thr [K14234]
AXW83_25290: tRNA-Thr [K14234]
AXW83_25785: tRNA-Thr [K14234]
AXW83_08710: tRNA-Trp [K14235]
AXW83_08935: tRNA-Tyr [K14236]
AXW83_16550: tRNA-Val [K14237]
AXW83_06105: tRNA-Val [K14237]
AXW83_02465: tRNA-Val [K14237]
